Organism: Pseudoalteromonas denitrificans DSM 6059. Proteins placed by automatic annotation (unreviewed entries).

Sub-pathway: 5-phospho-alpha-D-ribose 1-diphosphate from D-ribose 5-phosphate (route I)
Step 1 of 1: ribose-phosphate diphosphokinase (EC 2.7.6.1). Genes: prs (SAMN02745724_04856, A0A1I1TCU7)
  D-ribose 5-phosphate + ATP = 5-phospho-alpha-D-ribose 1-diphosphate + AMP + H(+) [RHEA:15609]

Not placed at a step:
Member: phosphopentomutase (EC 5.4.2.7). Genes: deoB (SAMN02745724_03804, A0A1I1QA41)
  alpha-D-ribose 1-phosphate = D-ribose 5-phosphate [RHEA:18793]
  2-deoxy-alpha-D-ribose 1-phosphate = 2-deoxy-D-ribose 5-phosphate [RHEA:27658]

Pathway: 5-phospho-alpha-D-ribose 1-diphosphate biosynthesis (metabolic intermediate biosynthesis) in Pseudoalteromonas denitrificans DSM 6059.
